Pathway: Alanine, aspartate and glutamate metabolism - Thioploca ingrica
KEGG pathway tig00250
Organism: Thioploca ingrica (Prokaryotes > Bacteria > other Gammaproteobacteria > Thioploca)
The steps and any description are KEGG's general ones. This genome's genes are matched to them by orthology.
Class: Metabolism > Amino acid metabolism

## Reactions
* Succinate semialdehyde => Succinate. Succinate semialdehyde + NAD+ + H2O <=> Succinate + NADH + H+ (R00713, EC 1.2.1.16). Catalysed by succinate-semialdehyde dehydrogenase / glutarate-semialdehyde dehydrogenase: THII_1445.
* Succinate semialdehyde => Succinate. Succinate semialdehyde + NADP+ + H2O <=> Succinate + NADPH + H+ (R00714, EC 1.2.1.16, 1.2.1.79). Catalysed by succinate-semialdehyde dehydrogenase / glutarate-semialdehyde dehydrogenase: THII_1445.
* L-Glutamate <=> Ammonia + 2-Oxoglutarate. L-Glutamate + NADP+ + H2O <=> 2-Oxoglutarate + Ammonia + NADPH + H+ (R00248, EC 1.4.1.13). Catalysed by glutamate synthase (NADPH) large chain: THII_3728; glutamate synthase (NADPH) small chain: THII_3058.
* L-Glutamine + 2-Oxoglutarate => L-Glutamate. 2 L-Glutamate + NADP+ <=> L-Glutamine + 2-Oxoglutarate + NADPH + H+ (R00114, EC 1.4.1.13). Catalysed by glutamate synthase (NADPH) large chain: THII_3728; glutamate synthase (NADPH) small chain: THII_3058.
* L-Glutamate => L-Glutamine. ATP + L-Glutamate + Ammonia <=> ADP + Orthophosphate + L-Glutamine (R00253, EC 6.3.1.2). Catalysed by glutamine synthetase: THII_0257.
* L-Glutamine => Ammonia + L-Glutamate. L-Glutamine + H2O <=> L-Glutamate + Ammonia (R00256, EC 6.3.5.5). Catalysed by carbamoyl-phosphate synthase large subunit: THII_0708; carbamoyl-phosphate synthase small subunit: THII_0709.
* L-Glutamine => Carbamoyl phosphate. 2 ATP + L-Glutamine + HCO3- + H2O <=> 2 ADP + Orthophosphate + L-Glutamate + Carbamoyl phosphate (R00575, EC 6.3.5.5). Catalysed by carbamoyl-phosphate synthase large subunit: THII_0708; carbamoyl-phosphate synthase small subunit: THII_0709.
* L-Glutamine => D-Glucosamine 6-phosphate. L-Glutamine + D-Fructose 6-phosphate <=> L-Glutamate + D-Glucosamine 6-phosphate (R00768, EC 2.6.1.16). Catalysed by glutamine---fructose-6-phosphate transaminase (isomerizing): THII_3634.
* L-Glutamine => 5-Phosphoribosylamine. 5-Phosphoribosylamine + Diphosphate + L-Glutamate <=> L-Glutamine + 5-Phospho-alpha-D-ribose 1-diphosphate + H2O (R01072, EC 2.4.2.14). Catalysed by amidophosphoribosyltransferase: THII_1296.
* L-Alanine => Pyruvate. L-Alanine + Glyoxylate <=> Pyruvate + Glycine (R00369, EC 2.6.1.44). Catalysed by alanine-glyoxylate transaminase / serine-glyoxylate transaminase / serine-pyruvate transaminase: THII_1889.
* L-Aspartate <=> Oxaloacetate. L-Aspartate + 2-Oxoglutarate <=> Oxaloacetate + L-Glutamate (R00355, EC 2.6.1.1). Catalysed by aspartate aminotransferase: THII_3762.
* L-Aspartate => Oxaloacetate. L-Aspartate + H2O + Oxygen <=> Oxaloacetate + Ammonia + Hydrogen peroxide (R00357, EC 1.4.3.16). Catalysed by L-aspartate oxidase: THII_2489.
* L-Aspartate <=> L-Asparagine. ATP + L-Aspartate + L-Glutamine + H2O <=> AMP + Diphosphate + L-Asparagine + L-Glutamate (R00578, EC 6.3.5.4). Catalysed by asparagine synthase (glutamine-hydrolysing): THII_2274, THII_2303, THII_3577, THII_3707.
* L-Aspartate => N6-(1,2-Dicarboxyethyl)-AMP. GTP + IMP + L-Aspartate <=> GDP + Orthophosphate + N6-(1,2-Dicarboxyethyl)-AMP (R01135, EC 6.3.4.4). Catalysed by adenylosuccinate synthase: THII_2396.
* N6-(1,2-Dicarboxyethyl)-AMP => Fumarate. N6-(1,2-Dicarboxyethyl)-AMP <=> Fumarate + AMP (R01083, EC 4.3.2.2). Catalysed by adenylosuccinate lyase: THII_3541.
* L-Aspartate => N-Carbamoyl-L-aspartate. Carbamoyl phosphate + L-Aspartate <=> Orthophosphate + N-Carbamoyl-L-aspartate (R01397, EC 2.1.3.2). Catalysed by aspartate carbamoyltransferase catalytic subunit: THII_0647.
* L-Aspartate => N-(L-Arginino)succinate. ATP + L-Citrulline + L-Aspartate <=> AMP + Diphosphate + N-(L-Arginino)succinate (R01954, EC 6.3.4.5). Catalysed by argininosuccinate synthase: THII_3941.
* N-(L-Arginino)succinate => Fumarate. N-(L-Arginino)succinate <=> Fumarate + L-Arginine (R01086, EC 4.3.2.1). Catalysed by argininosuccinate lyase: THII_0752.
